KDO(2)-lipid A biosynthesis in Nitrosovibrio tenuis

Class: Glycolipid biosynthesis. Proteins placed by automatic annotation (unreviewed entries).

Other members. Genes: acpP (SAMN05216387_103372, A0A1H7KY23), SAMN05216387_10965 (A0A1H7PKV6)
